Phosphatidylethanolamine biosynthesis in Vibrio pectenicida

Class: Phospholipid metabolism. Proteins placed by automatic annotation (unreviewed entries).

Sub-pathway: phosphatidylethanolamine from CDP-diacylglycerol
Step 2 of 2: phosphatidylserine decarboxylase (EC 4.1.1.65). Genes: psd (EJA03_00235, A0A3R9L4W4)
  a 1,2-diacyl-sn-glycero-3-phospho-L-serine + H(+) = a 1,2-diacyl-sn-glycero-3-phosphoethanolamine + CO2 [RHEA:20828]
